Vitamin B6 metabolism in Eggerthella lenta 22C
Subsystem of AGORA2 Eggerthella lenta 22C, a genome-scale metabolic model of Eggerthella lenta 22C, version 2.01. It holds 7 reactions and 14 genes.

1. Erythrose 4-phosphate dehydrogenase (E4PD), EC 1.2.1.72
   D-Erythrose 4-phosphate + H2O + NAD+ <-> 4-Phospho-D-erythronate + 2 H+ + NADH  (cytosol)
   Genes: Eggerthella_lenta_22C.CDS.342_CDS or Eggerthella_lenta_22C.CDS.342
   MetaNetX MNXR1822

2. Pyridoxine biosynthesis glutamine amidotransferase (PLPS), EC 2.4.2.-
   Glyceraldehyde 3-phosphate + L-glutamine + D-ribulose 5-phosphate(2-) -> L-glutamate + 3 H2O + H+ + phosphate + Pyridoxal 5-phosphate  (cytosol)
   Genes: (Eggerthella_lenta_22C.CDS.636 or Eggerthella_lenta_22C.CDS.636_CDS) or (Eggerthella_lenta_22C.CDS.637_CDS or Eggerthella_lenta_22C.CDS.637)
   MetaNetX MNXR79873

3. O-Phospho-4-hydroxy-L-threonine:2-oxoglutarate aminotransferase (OHPBAT), EC 2.6.1.52
   L-glutamate + 2-Oxo-3-hydroxy-4-phosphobutanoate <-> 2-Oxoglutarate + O-Phospho-4-hydroxy-L-threonine  (cytosol)
   Genes: Eggerthella_lenta_22C.CDS.990_CDS or Eggerthella_lenta_22C.CDS.990
   MetaNetX MNXR32039

4. 4-Hydroxy-L-threonine synthase (4HTHRS), EC 4.2.3.1
   H2O + O-Phospho-4-hydroxy-L-threonine -> 4-Hydroxy-L-threonine + phosphate  (cytosol)
   Genes: Eggerthella_lenta_22C.CDS.2724 or Eggerthella_lenta_22C.CDS.2724_CDS
   MetaNetX MNXR239

5. Pyridoxamine Kinase (PYDAMK), EC 2.7.1.35
   ATP + Pyridoxamine -> ADP + H+ + Pyridoxamine 5-phosphate  (cytosol)
   Genes: (Eggerthella_lenta_22C.CDS.2015_CDS or Eggerthella_lenta_22C.CDS.2015) or (Eggerthella_lenta_22C.CDS.2174_CDS or Eggerthella_lenta_22C.CDS.2174)
   Rhea 25107; KEGG R02493; MetaNetX MNXR103357

6. Pyridoxal Kinase (PYDXK), EC 2.7.1.35
   ATP + Pyridoxal -> ADP + H+ + Pyridoxal 5-phosphate  (cytosol)
   Genes: (Eggerthella_lenta_22C.CDS.2015_CDS or Eggerthella_lenta_22C.CDS.2015) or (Eggerthella_lenta_22C.CDS.2174_CDS or Eggerthella_lenta_22C.CDS.2174)
   Rhea 10227; KEGG R00174; MetaNetX MNXR103361

7. Pyridoxine Kinase (PYDXNK), EC 2.7.1.35
   ATP + Pyridoxine -> ADP + H+ + Pyridoxine 5-phosphate  (cytosol)
   Genes: (Eggerthella_lenta_22C.CDS.2015 or Eggerthella_lenta_22C.CDS.2015_CDS) or (Eggerthella_lenta_22C.CDS.2174 or Eggerthella_lenta_22C.CDS.2174_CDS)
   Rhea 25111; KEGG R01909; MetaNetX MNXR103362